# Protein export - Candidatus Blochmanniella camponoti
KEGG pathway bhb03060
Organism: Candidatus Blochmanniella camponoti (Prokaryotes > Bacteria > Enterobacteria > Blochmanniella)
The steps and any description are KEGG's general ones. This genome's genes are matched to them by orthology.
Class: Genetic Information Processing > Folding, sorting and degradation

Genes
  ffs (M9394_03120): signal recognition particle 4.5S RNA [K01983]
  secA (M9394_02345): preprotein translocase subunit SecA [K03070; EC 7.4.2.8]
  secB (M9394_01430): preprotein translocase subunit SecB [K03071]
  secD (M9394_02770): preprotein translocase subunit SecD [K03072]
  secE (M9394_01200): preprotein translocase subunit SecE [K03073]
  secF (M9394_02775): preprotein translocase subunit SecF [K03074]
  secG (M9394_02105): preprotein translocase subunit SecG [K03075]
  secY (M9394_02670): preprotein translocase subunit SecY [K03076]
  lepB (M9394_01090): signal peptidase I [K03100; EC 3.4.21.89]
  lspA (M9394_02200): signal peptidase II [K03101; EC 3.4.23.36]
  ffh (M9394_02475): signal recognition particle subunit SRP54 [K03106; EC 3.6.5.4]
  ftsY (M9394_01565): fused signal recognition particle receptor [K03110]
  yajC (M9394_02765): preprotein translocase subunit YajC [K03210]
  yidC (M9394_01645): YidC/Oxa1 family membrane protein insertase [K03217]
